Carbohydrate-active enzymes of one genome, by CAZy family (locus or protein name [GenBank protein]).
Glycoside Hydrolases (GH) in 43 proteins; GlycosylTransferases (GT) in 68 proteins; Carbohydrate Esterases (CE) in 6 proteins; Carbohydrate-Binding Modules (CBM) in 8 proteins

GH1 (1): ACMFL9_16280 [XNY08262.1]
GH3 (1): ACMFL9_25950 (NagZ) [XNY06944.1]
GH4 (2): ACMFL9_10180 [XNY06267.1]; ACMFL9_11560 [XNY05122.1]
GH13 (2): ACMFL9_30945 [XNY07836.1]; ACMFL9_09630 [XNY06173.1]
GH16 (1): ACMFL9_12745 (ExoK) [XNY05329.1]
GH19 (2): ACMFL9_12095 [XNY05216.1]; ACMFL9_03570 [XNY03863.1]
GH20 (1): ACMFL9_13950 [XNY05538.1]
GH23 (4): ACMFL9_29840 [XNY07634.1]; ACMFL9_32060 [XNY09623.1]; ACMFL9_23555 [XNY06526.1]; ACMFL9_29815 [XNY07629.1]
GH24 (1): ACMFL9_26500 [XNY07041.1]
GH25 (3): ACMFL9_14690 [XNY05675.1]; ACMFL9_29860 [XNY07638.1]; ACMFL9_22575 [XNY09367.1]
GH26 (1): ACMFL9_07975 [XNY05871.1]
GH33 (1): ACMFL9_09390 [XNY06131.1]
GH42 (1): ACMFL9_12690 [XNY05318.1]
GH43+CBM91 (1): ACMFL9_28425 [XNY07380.1]
GH51 (1): ACMFL9_12895 [XNY05348.1]
GH63 (1): ACMFL9_12680 [XNY05316.1]
GH102 (1): ACMFL9_18315 [XNY08614.1]
GH103 (4): ACMFL9_18150 [XNY08583.1]; ACMFL9_19465 [XNY08821.1]; ACMFL9_15860 [XNY08189.1]; ACMFL9_29865 [XNY07639.1]
GH127 (1): ACMFL9_10270 [XNY06282.1]
GH144 (1): ACMFL9_30300 [XNY07718.1]
GH148 (1): ACMFL9_11375 [XNY05092.1]
GH154 (1): ACMFL9_07660 [XNY05818.1]
GH172 (1): ACMFL9_09040 [XNY06065.1]
GHnc (5): ACMFL9_08975 [XNY06052.1]; ACMFL9_30475 [XNY07748.1]; ACMFL9_21560 [XNY09496.1]; ACMFL9_00425 [XNY04471.1]; ACMFL9_28915 [XNY07466.1]
GT1 (2): ACMFL9_14225 [XNY05588.1]; ACMFL9_14235 [XNY05590.1]
GT2 (21): ACMFL9_07375 [XNY05771.1]; ACMFL9_07410 [XNY05776.1]; ACMFL9_11370 [XNY05091.1]; ACMFL9_12730 (ExoM) [XNY05326.1]; ACMFL9_07985 [XNY05873.1]; ACMFL9_12075 [XNY05212.1]; ACMFL9_07380 (fragment) [XNY05772.1]; ACMFL9_23460 [XNY06508.1]; ACMFL9_13805 [XNY05512.1]; ACMFL9_10805 [XNY06376.1]; ACMFL9_21635 [XNY09497.1]; ACMFL9_02635 (NodC) [XNY04828.1]; ACMFL9_07280 (fragment) [XNY05756.1]; ACMFL9_28920 [XNY07467.1]; ACMFL9_26175 [XNY09523.1]; ACMFL9_12780 (ExoU) [XNY05332.1]; ACMFL9_08265 [XNY05922.1]; ACMFL9_12725 (ExoO) [XNY05325.1]; ACMFL9_13810 [XNY05513.1]; ACMFL9_12735 (ExoA) [XNY05327.1]; ACMFL9_07440 [XNY05782.1]
GT2+GT4 (1): ACMFL9_13620 [XNY05479.1]
GT4 (20): ACMFL9_26190 [XNY06986.1]; ACMFL9_14380 [XNY05617.1]; ACMFL9_14385 [XNY05618.1]; ACMFL9_13665 [XNY05485.1]; ACMFL9_24430 [XNY06681.1]; ACMFL9_09535 [XNY06156.1]; ACMFL9_13025 [XNY05373.1]; ACMFL9_14290 [XNY05601.1]; ACMFL9_26185 [XNY06985.1]; ACMFL9_07435 (fragment) [XNY05781.1]; ACMFL9_08995 [XNY06056.1]; ACMFL9_13630 [XNY05481.1]; ACMFL9_11355 [XNY05088.1]; ACMFL9_11360 [XNY05089.1]; ACMFL9_13680 [XNY05488.1]; ACMFL9_14230 [XNY05589.1]; ACMFL9_24445 [XNY06683.1]; ACMFL9_14340 [XNY05611.1]; ACMFL9_26180 [XNY06984.1]; ACMFL9_14300 [XNY05603.1]
GT5 (1): ACMFL9_10960 (GlgA) [XNY05020.1]
GT8 (1): ACMFL9_15540 [XNY08134.1]
GT19 (1): ACMFL9_25855 (LpxB) [XNY06928.1]
GT20 (1): ACMFL9_05645 (OtsA) [XNY04204.1]
GT30 (1): ACMFL9_22265 (WaaA) [XNY09312.1]
GT35 (1): ACMFL9_16030 [XNY08220.1]
GT51 (6): ACMFL9_02235 [XNY04774.1]; ACMFL9_14075 (PbpC) [XNY05560.1]; ACMFL9_24935 [XNY06769.1]; ACMFL9_23300 [XNY06479.1]; ACMFL9_17910 (MtgA) [XNY08540.1]; ACMFL9_04650 [XNY04035.1]
GT73 (1): ACMFL9_07510 [XNY05792.1]
GT83 (1): ACMFL9_07500 [XNY05790.1]
GT107 (2): ACMFL9_07075 [XNY05721.1]; ACMFL9_07140 [XNY05730.1]
GTnc (7): ACMFL9_07525 [XNY05795.1]; ACMFL9_12740 (ExoL) (fragment) [XNY05328.1]; ACMFL9_07135 [XNY05729.1]; ACMFL9_07390 [XNY05773.1]; ACMFL9_22420 [XNY09338.1]; ACMFL9_13675 [XNY05487.1]; ACMFL9_09000 [XNY06057.1]
CE1 (1): ACMFL9_04075 [XNY04969.1]
CE4 (3): ACMFL9_14140 (PuuE) [XNY05573.1]; ACMFL9_12330 (PuuE) [XNY05254.1]; ACMFL9_02630 (NodB) [XNY04827.1]
CE9 (1): ACMFL9_19295 (NagA) [XNY08792.1]
CE11 (1): ACMFL9_29710 (LpxC) [XNY07613.1]
CBM48+GH13 (4): ACMFL9_11630 (TreZ) [XNY05134.1]; ACMFL9_11635 (GlgX) [XNY05135.1]; ACMFL9_16035 (GlgB) [XNY09462.1]; ACMFL9_16060 (GlgX) [XNY08222.1]
CBM50 (3): ACMFL9_15830 [XNY08183.1]; ACMFL9_18500 (LysM) [XNY08648.1]; ACMFL9_23865 [XNY06583.1]

Name of this entry: Sinorhizobium meliloti RPZ12.